A KEGG organism pathway
Organism: Kitasatospora setae (Prokaryotes > Bacteria > Actinomycetota > Kitasatospora)
The steps and any description are KEGG's general ones. This genome's genes are matched to them by orthology.

## Reaction sequence 1
1. Acetyl-CoA <=> Acetyl phosphate. Acetyl-CoA + Orthophosphate <=> CoA + Acetyl phosphate (R00230, EC 2.3.1.8). Catalysed by phosphate acetyltransferase: pta (KSE_50640).
2. Acetyl phosphate <=> Acetate. ATP + Acetate <=> ADP + Acetyl phosphate (R00315, EC 2.7.2.1). Catalysed by acetate kinase: ackA (KSE_50630).

## Reaction sequence 2 (genes listed for only part of it)
1. Acetyl-CoA => Pyruvate. 2 Reduced ferredoxin + Acetyl-CoA + CO2 + 2 H+ <=> 2 Oxidized ferredoxin + Pyruvate + CoA (R01196, EC 1.2.7.11). Catalysed by 2-oxoglutarate/2-oxoacid ferredoxin oxidoreductase subunit alpha: KSE_45310; 2-oxoglutarate/2-oxoacid ferredoxin oxidoreductase subunit beta: KSE_45320.
2. Pyruvate => Phosphoenolpyruvate. ATP + Pyruvate + Orthophosphate <=> AMP + Phosphoenolpyruvate + Diphosphate (R00206, EC 2.7.9.1). Catalysed by pyruvate, orthophosphate dikinase: ppdk (KSE_25300).
3. Phosphoenolpyruvate => Oxaloacetate. Orthophosphate + Oxaloacetate <=> H2O + Phosphoenolpyruvate + CO2 (R00345, EC 4.1.1.31). Catalysed by phosphoenolpyruvate carboxylase: ppc (KSE_46510).
4. Oxaloacetate => (S)-Malate. (S)-Malate + NAD+ <=> Oxaloacetate + NADH + H+ (R00342, EC 1.1.1.37). Catalysed by malate dehydrogenase: mdh (KSE_30550).
5. (S)-Malate <=> Fumarate. (S)-Malate <=> Fumarate + H2O (R01082, EC 4.2.1.2). Catalysed by fumarate hydratase, class I: fum (KSE_47800); fumarate hydratase, class II: fumC (KSE_61850).
6. Fumarate <=> Succinate. Quinone + Succinate <=> Hydroquinone + Fumarate (R02164, EC 1.3.5.1). Catalysed by succinate dehydrogenase flavoprotein subunit: sdhA1 (KSE_30410), sdhA2 (KSE_71980); succinate dehydrogenase iron-sulfur subunit: sdhB1 (KSE_30420), sdhB2 (KSE_71990); succinate dehydrogenase cytochrome b subunit: sdhC1 (KSE_30390), sdhC2 (KSE_71970); succinate dehydrogenase membrane anchor subunit: sdhD (KSE_30400).
7. Succinate => Succinyl-CoA. ATP + Succinate + CoA <=> ADP + Orthophosphate + Succinyl-CoA (R00405, EC 6.2.1.5). Catalysed by succinyl-CoA synthetase alpha subunit: sucD (KSE_30750); succinyl-CoA synthetase beta subunit: sucC (KSE_30760).
8. Succinyl-CoA => 2-Oxoglutarate. 2 Reduced ferredoxin + Succinyl-CoA + CO2 + 2 H+ <=> 2 Oxidized ferredoxin + 2-Oxoglutarate + CoA (R01197, EC 1.2.7.11, 1.2.7.3). Catalysed by 2-oxoglutarate/2-oxoacid ferredoxin oxidoreductase subunit alpha: KSE_45310; 2-oxoglutarate/2-oxoacid ferredoxin oxidoreductase subunit beta: KSE_45320.
9. 2-Oxoglutarate => Isocitrate. Isocitrate + NADP+ <=> 2-Oxoglutarate + CO2 + NADPH + H+ (R00267, EC 1.1.1.42). Catalysed by isocitrate dehydrogenase: icd (KSE_09990).
10. Isocitrate => cis-Aconitate. Isocitrate <=> cis-Aconitate + H2O (R01900, EC 4.2.1.3). Catalysed by aconitate hydratase A / 2-methylisocitrate dehydratase: acnA (KSE_26430).
11. cis-Aconitate => Citrate. Citrate <=> cis-Aconitate + H2O (R01325, EC 4.2.1.3). Catalysed by aconitate hydratase A / 2-methylisocitrate dehydratase: acnA.
12. Citrate => (3S)-Citryl-CoA. Reaction R01322. No gene is listed for this step.
13. (3S)-Citryl-CoA => Oxaloacetate + Acetyl-CoA. Reaction R00354. No gene is listed for this step.

## Further reactions
Acetyl-CoA => Malonyl-CoA. ATP + Acetyl-CoA + HCO3- <=> ADP + Orthophosphate + Malonyl-CoA (R00742, EC 6.4.1.2). Catalysed by acetyl-CoA carboxylase, biotin carboxylase subunit: KSE_72510; acetyl-CoA carboxylase biotin carboxyl carrier protein: KSE_72500.
(S)-Methylmalonyl-CoA => (R)-Methylmalonyl-CoA. (R)-Methylmalonyl-CoA <=> (S)-Methylmalonyl-CoA (R02765, EC 5.1.99.1). Catalysed by methylmalonyl-CoA/ethylmalonyl-CoA epimerase: KSE_50370.
(R)-Methylmalonyl-CoA <=> Succinyl-CoA (R00833, EC 5.4.99.2). Catalysed by methylmalonyl-CoA mutase, N-terminal domain: KSE_30350.
Acetoacetyl-CoA => Acetyl-CoA. 2 Acetyl-CoA <=> CoA + Acetoacetyl-CoA (R00238, EC 2.3.1.9). Catalysed by acetyl-CoA C-acetyltransferase: KSE_07740, KSE_18900, KSE_47240, KSE_50380.
10-Formyltetrahydrofolate => 5,10-Methenyltetrahydrofolate. 5,10-Methenyltetrahydrofolate + H2O <=> 10-Formyltetrahydrofolate + H+ (R01655, EC 3.5.4.9). Catalysed by methylenetetrahydrofolate dehydrogenase (NADP+) / methenyltetrahydrofolate cyclohydrolase: folD1 (KSE_30570), folD2 (KSE_72190).
5,10-Methenyltetrahydrofolate => 5,10-Methylenetetrahydrofolate. 5,10-Methylenetetrahydrofolate + NADP+ <=> 5,10-Methenyltetrahydrofolate + NADPH (R01220, EC 1.5.1.5). Catalysed by methylenetetrahydrofolate dehydrogenase (NADP+) / methenyltetrahydrofolate cyclohydrolase: folD1, folD2.
5,10-Methylenetetrahydrofolate => 5-Methyltetrahydrofolate. 5-Methyltetrahydrofolate + NAD+ <=> 5,10-Methylenetetrahydrofolate + NADH + H+ (R07168, EC 1.5.1.54). Catalysed by methylenetetrahydrofolate reductase (NADH): metF (KSE_21420).
Acetate => Acetyl-CoA. ATP + Acetate + CoA <=> AMP + Diphosphate + Acetyl-CoA (R00235, EC 6.2.1.1). Catalysed by acetyl-CoA synthetase: acsA (KSE_35980), KSE_65420.

Name of this pathway: Carbon fixation pathways in prokaryotes - Kitasatospora setae
KEGG pathway ksk00720
Class: Metabolism > Energy metabolism

Carbon fixation is an important pathway for autotrophs living in various environments. Plants and cyanobacteria fix CO2 as organic compounds using solar energy mainly by the reductive pentose phosphate cycle (also called Calvin cycle, Calvin-Benson cycle, or Calvin-Benson-Bassham cycle). There are, at least, five additional carbon fixation pathways known to exist in autotrophic bacteria and archaea, which differ in reducing compounds, energy source, and oxygen sensitivity of enzymes. (i) The reductive citric acid cycle (Arnon-Buchanan cycle) is found in microaerophiles and anaerobes, such as green sulfur bacteria. In one complete turn of this cycle, four molecules of CO2 are fixed by the enzymes that are sensitive to oxygen, resulting in the production of one molecule of oxaloacetate, which is itself an intermediate of the cycle. (ii) The reductive acetyl-CoA pathway (Wood-Ljungdahl pathway) is found in strictly anaerobic bacteria and archaea (Proteobacteria, Planctomycetes, Spirochaetes, and Euryarchaeota), some of which are methane-forming. A bifunctional enzyme, carbon monoxide dehydrogenase/acetyl-CoA synthase, catalyzes the reactions from CO2 to CO and from CO2 to a methyl group, and then to generate acetyl-CoA. (iii) The 3-hydroxypropionate bicycle is found in some green non-sulphur bacteria of the family Chloroflexaceae. In one complete turn of this bicycle, three molecules of bicarbonate are converted into one molecule of pyruvate. In addition, this bicycle provides the secondary benefit of useful intermediates for biosynthesis: acetyl-CoA, glyoxylate, and succinyl-CoA. (iv) The hydroxypropionate-hydroxybutyrate cycle is found in aerobic Crenarchaeota, Acidianus, Metallosphaera, and Sulfolobales. Some of the intermediates and the carboxylation reactions are the same as in the 3-hydroxypropionate bicycle. One complete turn of this cycle generates two molecules of acetyl-CoA, one of which is reutilized in the the cycle and the other is removed for cell material biosynthesis. (v) The dicarboxylate-hydroxybutyrate cycle was named after its intermediates: succinate (a kind of dicarboxylate) and hydroxybutyrate. This cycle has been found only in Ignicoccus hospitals, a strictly anaerobic hyperthermophilic archaea. Recent genome study suggests that this cycle may exist in Desulfurococcales (to which Ignicoccus belongs) and Thermoproteales (a taxon close to the origin of archaea). The first half of the cycle, from acetyl-CoA to succinate-CoA, corresponds to the reductive citric acid cycle and the latter half of the cycle, from succinate-CoA to two molecules of acetyl-CoA, corresponds to the hydroxypropionate-hydroxybutyrate cycle.

## Modules complete in this genome
Phosphate acetyltransferase-acetate kinase pathway, acetyl-CoA => acetate (M00579)
